CMP-3-deoxy-D-manno-octulosonate biosynthesis in Microvirga vignae

Class: Nucleotide-sugar biosynthesis. Proteins placed by automatic annotation (unreviewed entries).

Sub-pathway: CMP-3-deoxy-D-manno-octulosonate from 3-deoxy-D-manno-octulosonate and CTP
Step 1 of 1: 3-deoxy-manno-octulosonate cytidylyltransferase (EC 2.7.7.38). Genes: kdsB (AA309_03850, A0A0H1RHB2)
  3-deoxy-alpha-D-manno-oct-2-ulosonate + CTP = CMP-3-deoxy-beta-D-manno-octulosonate + diphosphate [RHEA:23448]
